Organism: Thermacetogenium phaeum DSM 12270. Proteins placed by automatic annotation (unreviewed entries).

Sub-pathway: 2-amino-4-hydroxy-6-hydroxymethyl-7,8-dihydropteridine diphosphate from 7,8-dihydroneopterin triphosphate
Step 3 of 4: dihydroneopterin aldolase (EC 4.1.2.25). Genes: folB (Tph_c26750, K4LJ05)
  7,8-dihydroneopterin = 6-hydroxymethyl-7,8-dihydropterin + glycolaldehyde [RHEA:10540]
Step 4 of 4: 2-amino-4-hydroxy-6-hydroxymethyldihydropteridine diphosphokinase (EC 2.7.6.3). Genes: folK (Tph_c26740, K4LLB0)
  6-hydroxymethyl-7,8-dihydropterin + ATP = (7,8-dihydropterin-6-yl)methyl diphosphate + AMP + H(+) [RHEA:11412]

Sub-pathway: 7,8-dihydrofolate from 2-amino-4-hydroxy-6-hydroxymethyl-7,8-dihydropteridine diphosphate and 4-aminobenzoate
Step 1 of 2: dihydropteroate synthase (EC 2.5.1.15). Genes: Tph_c26760 (K4LY33)
  (7,8-dihydropterin-6-yl)methyl diphosphate + 4-aminobenzoate = 7,8-dihydropteroate + diphosphate [RHEA:19949]

Pathway: tetrahydrofolate biosynthesis (cofactor biosynthesis) in Thermacetogenium phaeum DSM 12270.
